Pathway: beta-Lactam resistance - Lacinutrix neustonica
KEGG pathway lnu01501
Organism: Lacinutrix neustonica (Prokaryotes > Bacteria > Bacteroidota > Lacinutrix)
Projected from a reference pathway through KEGG orthologs, so not all of it need apply to this organism.
Class: Human Diseases > Drug resistance: antimicrobial

Interactions and regulation (reference wiring, genes placed by orthology)
Key: -> activation, -| inhibition, => induced expression, =| repressed expression, --- binding, -+- dissociation, ..> indirect effect, -/- lost interaction, ... state change.
beta-Lactam antibiotics -| N7U66_13900 [mrcA]; N7U66_09870 [tolC]/N7U66_16665 [tolC]

Genes
N7U66_09870: TolC family protein [K12340]
N7U66_16665: TolC family protein [K12340]
N7U66_13900: transglycosylase domain-containing protein [K05366; EC 2.4.99.28, 3.4.16.4]
